Vitamin A metabolism in Cronobacter sakazakii ES15
Subsystem of AGORA2 Cronobacter sakazakii ES15, a genome-scale metabolic model of Cronobacter sakazakii ES15, version 2.01. It holds 4 reactions and 13 genes.

1. Retinol Dehydrogenase (All-Trans) (RDH1), EC 1.1.1.1, 1.1.1.105
   NAD+ + All-trans-Retinol ⇌ H+ + NADH + All-trans-Retinal  (cytosol)
   Genes: ES15_RS17110 or WP_014728938.1 or ES15_RS00575 or ES15_RS19075 or ES15_RS08930 or WP_014729851.1 or WP_014729694.1 or WP_014728768.1 or ES15_RS09410 or ES15_RS10160

2. Retinol Isomerase (11-Cis) (RETI1), EC 5.2.1.7
   All-trans-Retinol ⇌ 11-cis-retinol  (cytosol)
   Genes: tpiA

3. Long-Chain-Alcohol O-Fatty-Acyltransferase (HMR_6671), EC 2.3.1.75, 2.3.1.76, 2.3.1.135
   Palmitoyl-CoA (n-C16:0CoA) + 11-cis-retinol ⇌ 11-Cis-Retinyl-Palmitate + CoA  (cytosol)
   Genes: ES15_RS05970 or pta

4. Acyl-CoA:retinol O-acyltransferase (RTNLAT)
   Acyl coenzyme A + All-trans-Retinol ⇌ Retinyl Ester + CoA + H+  (cytosol)
   Genes: ES15_RS05970 or pta